# External stimuli response > light > UV-B light > regulatory protein (RUP)

Organism: Brassica rapa
Source: MapMan bin assignment (PLAZA 5.0)

Genes assigned to this bin (2):
- BraA03t10867Z
- BraA09t36328Z

Identifier: 26.1.3.3
Parent bin: External stimuli response > light > UV-B light
